Organism: Brassica rapa
Source: MapMan bin assignment (PLAZA 5.0)

PAF1C initiation and complex (7):
BraA01t03113Z, BraA05t21491Z, BraA01t00781Z, BraSC39t46172Z, BraA09t36373Z, BraA10t45345Z, BraA03t13613Z

ELONGATOR complex (7):
BraA07t28024Z, BraA10t44524Z, BraA09t41629Z, BraA05t22600Z, BraA03t11989Z, BraA06t23589Z, BraA08t35146Z

SPT4-SPT5 complex (3):
BraA02t09217Z, BraA03t11162Z, BraA03t12015Z

SPT6-IWS1 complex (4):
BraA05t20087Z, BraA09t38952Z, BraA07t30909Z, BraA02t06378Z

Regulatory protein (1):
BraA04t16972Z

TFIIs factor (2):
BraA03t11373Z BraA05t19714Z

MapMan bin: RNA biosynthesis > RNA polymerase II-dependent transcription > transcription elongation
Identifier: 15.3.5
Parent bin: RNA biosynthesis > RNA polymerase II-dependent transcription
Child terms with annotated genes: RNA biosynthesis > RNA polymerase II-dependent transcription > transcription elongation > PAF1C transcription initiation and elongation complex (7); RNA biosynthesis > RNA polymerase II-dependent transcription > transcription elongation > ELONGATOR transcription elongation complex (7); RNA biosynthesis > RNA polymerase II-dependent transcription > transcription elongation > SPT4-SPT5 transcription elongation complex (3); RNA biosynthesis > RNA polymerase II-dependent transcription > transcription elongation > SPT6-IWS1 transcription elongation complex (4); RNA biosynthesis > RNA polymerase II-dependent transcription > transcription elongation > regulatory protein (MINIYO) (1); RNA biosynthesis > RNA polymerase II-dependent transcription > transcription elongation > TFIIs transcription elongation factor (2)
